# Selenocompound metabolism - Chlamydia gallinacea
KEGG pathway cgz00450
Organism: Chlamydia gallinacea (Prokaryotes > Bacteria > Chlamydiota > Chlamydia)
The steps and any description are KEGG's general ones. This genome's genes are matched to them by orthology.
Class: Metabolism > Metabolism of other amino acids

## Reactions
L-Selenocysteine => L-Alanine + Hydrogen selenide. L-Selenocysteine + Reduced acceptor <=> Hydrogen selenide + L-Alanine + Acceptor (R03599, EC 4.4.1.16). Catalysed by cysteine desulfurase / selenocysteine lyase: M787_002195.
L-Selenomethionine => Selenomethionyl-tRNA(Met). ATP + L-Selenomethionine + tRNA(Met) <=> AMP + Diphosphate + Selenomethionyl-tRNA(Met) (R04773, EC 6.1.1.10). Catalysed by methionyl-tRNA synthetase: M787_000115.
Selenite => Hydrogen selenide. Hydrogen selenide + 3 NADP+ + 3 H2O <=> Selenite + 3 NADPH + 5 H+ (R03596, EC 1.8.1.9). Catalysed by thioredoxin reductase (NADPH): M787_004100.
Methylselenic acid => Methaneselenol. 2 NADPH + 2 H+ + Methylselenic acid <=> 2 NADP+ + 2 H2O + Methaneselenol (R09372, EC 1.8.1.9). Catalysed by thioredoxin reductase (NADPH): M787_004100.
